A KEGG organism pathway
Organism: Daphnia magna (water flea) (Eukaryotes > Animals > other Arthropods > Crustaceans)
Genes are placed on KEGG's reference pathway by orthology. The organism may not use every step.

Genes
116920895: uncharacterized protein LOC116920895 [K06563]

The pathway described above: Virion - Human immunodeficiency virus - Daphnia magna (water flea)
KEGG pathway dmk03260
Class: Genetic Information Processing > Information processing in viruses
